Escherichia coli D2

Carbohydrate-active enzymes of this genome, by CAZy family (locus or protein name [GenBank protein]).
Taxonomy ID: 562
Lineage: cellular organisms; Bacteria; Pseudomonadati; Pseudomonadota; Gammaproteobacteria; Enterobacterales; Enterobacteriaceae; Escherichia
Glycoside Hydrolases (GH) in 48 proteins; GlycosylTransferases (GT) in 43 proteins; Polysaccharide Lyases (PL) in 2 proteins; Carbohydrate Esterases (CE) in 6 proteins; Carbohydrate-Binding Modules (CBM) in 9 proteins

GH1
  RG35_05605 [APK08453.1]
  RG35_06545 [APK08459.1]
  RG35_00735 [APK04259.1]
GH2
  RG35_18410 (LacZ) [APK07490.1]
  RG35_11910 [APK06316.1]
  RG35_04300 (EbgA) [APK04924.1]
GH3
  RG35_14445 [APK06765.1]
  RG35_09295 [APK05839.1]
GH4
  RG35_11300 [APK06203.1]
  RG35_00945 [APK04298.1]
  RG35_22060 [APK08161.1]
GH8
  RG35_01995 [APK04494.1]
GH13
  RG35_10270 [APK06013.1]
  RG35_01690 (MalS) [APK04436.1]
  RG35_21435 [APK08045.1]
  RG35_13465 [APK06589.1]
GH19
  RG35_19030 [APK07605.1]
GH23
  RG35_07250 [APK05456.1]
  RG35_14100 (EmtA) [APK06703.1]
  RG35_20475 [APK07873.1]
  RG35_05300 (MltC) [APK05107.1]
GH23+CBM50+CBM50
  RG35_19350 (MltD) [APK07664.1]
GH24
  RG35_12245 [APK06377.1]
  RG35_17360 [APK07293.1]
GH25
  RG35_09455 [APK05867.1]
GH31
  RG35_01240 [APK04349.1]
  RG35_01280 [APK04355.1]
  RG35_23365 [APK08388.1]
GH37
  RG35_14080 (TreA) [APK06700.1]
  RG35_02060 (TreF) [APK04505.1]
GH38
  RG35_16505 [APK07139.1]
GH63
  RG35_04280 [APK04920.1]
GH65
  RG35_13430 [APK06582.1]
GH73
  RG35_14575 (FlgJ) [APK06791.1]
  RG35_01685 [APK04435.1]
GH77
  RG35_02600 (MalQ) [APK04609.1]
GH102
  RG35_06060 (MltA) [APK05247.1]
GH103
  RG35_06620 [APK05354.1]
GH127
  RG35_01770 [APK04452.1]
GH186
  RG35_14740 (MdoG) [APK06823.1]
  RG35_13110 (MdoD) [APK06523.1]
GHnc
  RG35_23710 [APK08701.1]
  RG35_14495 [APK06775.1]
GT2
  RG35_09655 [APK05906.1]
  RG35_08660 [APK05718.1]
  RG35_01440 [APK04386.1]
  RG35_09675 [APK05910.1]
  RG35_01985 (BcsA) [APK04492.1]
  RG35_01475 [APK04393.1]
  RG35_14735 [APK08531.1]
  RG35_18330 [APK07476.1]
  RG35_14870 [APK06845.1]
  RG35_09780 [APK05930.1]
GT4
  RG35_09700 [APK05915.1]
  RG35_09730 [APK05921.1]
  RG35_09765 (fragment) [APK05928.1]
  RG35_09775 (fragment) [APK08486.1]
  RG35_01410 [APK04380.1]
GT5
  RG35_02525 (GlgA) [APK04594.1]
GT8
  RG35_01435 [APK04385.1]
  RG35_01420 [APK04382.1]
  RG35_01425 [APK04383.1]
GT9
  RG35_01455 [APK04389.1]
  RG35_01450 [APK04388.1]
  RG35_01405 [APK04379.1]
GT19
  RG35_19500 (LpxB) [APK07688.1]
GT20
  RG35_10430 [APK06042.1]
GT26
  RG35_00370 [APK04196.1]
GT28
  RG35_19960 (MurG) [APK07776.1]
GT30
  RG35_01400 [APK04378.1]
GT35
  RG35_02595 [APK04608.1]
  RG35_02530 [APK04595.1]
GT51
  RG35_07445 [APK05493.1]
  RG35_02705 (MrcA) [APK04629.1]
  RG35_19660 (MrcB) [APK07720.1]
  RG35_03640 (MtgA) [APK04802.1]
GT56
  RG35_00380 [APK04198.1]
GT83
  RG35_08645 (ArnT) [APK05715.1]
GT107+GT107
  RG35_04990 [APK05051.1]
GT119
  RG35_16990 [APK07224.1]
  RG35_19965 [APK07777.1]
GT120
  RG35_00375 [APK04197.1]
GT121
  RG35_01445 [APK04387.1]
GT122
  RG35_09770 [APK05929.1]
GTnc
  RG35_09665 [APK05908.1]
  RG35_04950 [APK05043.1]
PL9
  RG35_05205 [APK05092.1]
PL22
  RG35_05185 [APK05089.1]
CE4+GH153
  RG35_14865 (PgaB) [APK06844.1]
CE8
  RG35_16285 [APK07103.1]
CE9
  RG35_04010 [APK04871.1]
  RG35_16810 (NagA) [APK07196.1]
CE11
  RG35_19930 (LpxC) [APK07770.1]
CEnc
  RG35_20985 [APK08586.1]
CBM5+CBM5+CBM5+CBM5+CBM5+GH18
  RG35_03000 [APK04687.1]
CBM34+GH13
  RG35_18140 [APK07440.1]
CBM48+GH13
  RG35_02515 [APK04592.1]
  RG35_02510 [APK04591.1]
CBM50
  RG35_10620 [APK06078.1]
  RG35_06410 (NlpD) [APK05316.1]
  RG35_05790 [APK05199.1]
  RG35_06800 [APK05385.1]